Protoheme biosynthesis in Paraburkholderia graminis C4D1M

Class: Porphyrin-containing compound metabolism. Proteins placed by automatic annotation (unreviewed entries).

Sub-pathway: protoheme from protoporphyrin-IX
Step 1 of 1: protoporphyrin ferrochelatase (EC 4.98.1.1); coproporphyrin ferrochelatase (EC 4.99.1.9). Genes: hemH (BgramDRAFT_1328, B1FWE6)
  heme b + 2 H(+) = protoporphyrin IX + Fe(2+) [RHEA:22584]
  Fe-coproporphyrin III + 2 H(+) = coproporphyrin III + Fe(2+) [RHEA:49572]

Not placed at a step:
Other members. Genes: BgramDRAFT_1912 (B1FY91)
